One subsystem of EMBL GEMs Geobacter sulfurreducens PCA, a genome-scale metabolic model of Geobacter sulfurreducens PCA: 113 reactions and 37 genes.
The model file names no subsystems; reactions are grouped by the subsystem or pathway that their identifiers have in BiGG, VMH, KEGG or MetaCyc, so a group may be only a fragment of its pathway.

- Acetoacetyl-ACP + H+ + Nicotinamide adenine dinucleotide phosphate - reduced <=> (3R)-3-Hydroxyacyl-[acyl-carrier protein] + Nicotinamide adenine dinucleotide phosphate in the cytosol. 3-oxoacyl-[acyl-carrier-protein] reductase (n-C4:0) (EC 1.1.1.100), encoded by NP_951520.1 or NP_951859.1 or NP_952654.1.
- (3R)-3-Hydroxyacyl-[acyl-carrier protein] => But-2-enoyl-[acyl-carrier protein] + H2O in the cytosol. 3-hydroxyacyl-[acyl-carrier-protein] dehydratase (n-C4:0) (EC 4.2.1.58), encoded by NP_951517.1 or NP_953314.1.
- But-2-enoyl-[acyl-carrier protein] + H+ + Nicotinamide adenine dinucleotide - reduced => Butyryl-ACP (n-C4:0ACP) + Nicotinamide adenine dinucleotide in the cytosol. Enoyl-[acyl-carrier-protein] reductase (NADH) (n-C4:0) (EC 2.3.1.-), encoded by NP_952062.1.
- Butyryl-ACP (n-C4:0ACP) + H+ + Malonyl-[acyl-carrier protein] => 3-Oxohexanoyl-[acyl-carrier protein] + Acyl carrier protein + CO2 in the cytosol. 3-oxoacyl-[acyl-carrier-protein] synthase (n-C6:0) (EC 2.3.1.86), encoded by NP_951350.1 or NP_951518.1 or NP_951519.1 or NP_952652.2 or NP_952656.1.
- 3-Oxohexanoyl-[acyl-carrier protein] + H+ + Nicotinamide adenine dinucleotide phosphate - reduced <=> (R)-3-Hydroxyhexanoyl-[acyl-carrier protein] + Nicotinamide adenine dinucleotide phosphate in the cytosol. 3-oxoacyl-[acyl-carrier-protein] reductase (n-C6:0) (EC 2.3.1.86), encoded by NP_951520.1 or NP_951859.1 or NP_952654.1.
- (R)-3-Hydroxyhexanoyl-[acyl-carrier protein] => H2O + Trans-Hex-2-enoyl-[acyl-carrier protein] in the cytosol. 3-hydroxyacyl-[acyl-carrier-protein] dehydratase (n-C6:0) (EC 4.2.1.59), encoded by NP_951517.1 or NP_953314.1.
- H+ + Nicotinamide adenine dinucleotide - reduced + Trans-Hex-2-enoyl-[acyl-carrier protein] => Hexanoyl-ACP (n-C6:0ACP) + Nicotinamide adenine dinucleotide in the cytosol. Enoyl-[acyl-carrier-protein] reductase (NADH) (n-C6:0) (EC 2.3.1.-), encoded by NP_952062.1.
- H+ + Hexanoyl-ACP (n-C6:0ACP) + Malonyl-[acyl-carrier protein] => 3-Oxooctanoyl-[acyl-carrier protein] + Acyl carrier protein + CO2 in the cytosol. 3-oxoacyl-[acyl-carrier-protein] synthase (n-C8:0) (EC 2.3.1.86), encoded by NP_951350.1 or NP_951518.1 or NP_951519.1 or NP_952652.2 or NP_952656.1.
- 3-Oxooctanoyl-[acyl-carrier protein] + H+ + Nicotinamide adenine dinucleotide phosphate - reduced <=> (R)-3-Hydroxyoctanoyl-[acyl-carrier protein] + Nicotinamide adenine dinucleotide phosphate in the cytosol. 3-oxoacyl-[acyl-carrier-protein] reductase (n-C8:0) (EC 2.3.1.86), encoded by NP_951520.1 or NP_951859.1 or NP_952654.1.
- (R)-3-Hydroxyoctanoyl-[acyl-carrier protein] => H2O + Trans-Oct-2-enoyl-[acyl-carrier protein] in the cytosol. 3-hydroxyacyl-[acyl-carrier-protein] dehydratase (n-C8:0) (EC 4.2.1.59), encoded by NP_951517.1 or NP_953314.1.
- H+ + Nicotinamide adenine dinucleotide - reduced + Trans-Oct-2-enoyl-[acyl-carrier protein] => Nicotinamide adenine dinucleotide + Octanoyl-ACP (n-C8:0ACP) in the cytosol. Enoyl-[acyl-carrier-protein] reductase (NADH) (n-C8:0) (EC 2.3.1.-), encoded by NP_952062.1.
- H+ + Malonyl-[acyl-carrier protein] + Octanoyl-ACP (n-C8:0ACP) => 3-Oxodecanoyl-[acyl-carrier protein] + Acyl carrier protein + CO2 in the cytosol. 3-oxoacyl-[acyl-carrier-protein] synthase (n-C10:0) (EC 2.3.1.86), encoded by NP_951350.1 or NP_951518.1 or NP_951519.1 or NP_952652.2 or NP_952656.1.
- 3-Oxodecanoyl-[acyl-carrier protein] + H+ + Nicotinamide adenine dinucleotide phosphate - reduced <=> (R)-3-Hydroxydecanoyl-[acyl-carrier protein] + Nicotinamide adenine dinucleotide phosphate in the cytosol. 3-oxoacyl-[acyl-carrier-protein] reductase (n-C10:0) (EC 2.3.1.86), encoded by NP_951520.1 or NP_951859.1 or NP_952654.1.
- (R)-3-Hydroxydecanoyl-[acyl-carrier protein] => H2O + Trans-Dec-2-enoyl-[acyl-carrier protein] in the cytosol. 3-hydroxyacyl-[acyl-carrier-protein] dehydratase (n-C10:0) (EC 4.2.1.59), encoded by NP_951517.1 or NP_953314.1.
- H+ + Nicotinamide adenine dinucleotide - reduced + Trans-Dec-2-enoyl-[acyl-carrier protein] => Decanoyl-ACP (n-C10:0ACP) + Nicotinamide adenine dinucleotide in the cytosol. Enoyl-[acyl-carrier-protein] reductase (NADH) (n-C10:0) (EC 2.3.1.-), encoded by NP_952062.1.
- Decanoyl-ACP (n-C10:0ACP) + H+ + Malonyl-[acyl-carrier protein] => 3-Oxododecanoyl-[acyl-carrier protein] + Acyl carrier protein + CO2 in the cytosol. 3-oxoacyl-[acyl-carrier-protein] synthase (n-C12:0) (EC 2.3.1.86), encoded by NP_951350.1 or NP_951518.1 or NP_951519.1 or NP_952652.2 or NP_952656.1.
- 3-Oxododecanoyl-[acyl-carrier protein] + H+ + Nicotinamide adenine dinucleotide phosphate - reduced <=> (R)-3-Hydroxydodecanoyl-[acyl-carrier protein] + Nicotinamide adenine dinucleotide phosphate in the cytosol. 3-oxoacyl-[acyl-carrier-protein] reductase (n-C12:0) (EC 2.3.1.86), encoded by NP_951520.1 or NP_951859.1 or NP_952654.1.
- (R)-3-Hydroxydodecanoyl-[acyl-carrier protein] => H2O + Trans-Dodec-2-enoyl-[acyl-carrier protein] in the cytosol. 3-hydroxyacyl-[acyl-carrier-protein] dehydratase (n-C12:0) (EC 4.2.1.59), encoded by NP_951517.1 or NP_953314.1.
- H+ + Nicotinamide adenine dinucleotide - reduced + Trans-Dodec-2-enoyl-[acyl-carrier protein] => Dodecanoyl-ACP (n-C12:0ACP) + Nicotinamide adenine dinucleotide in the cytosol. Enoyl-[acyl-carrier-protein] reductase (NADH) (n-C12:0) (EC 2.3.1.-), encoded by NP_952062.1.
- Dodecanoyl-ACP (n-C12:0ACP) + H+ + Malonyl-[acyl-carrier protein] => 3-Oxotetradecanoyl-[acyl-carrier protein] + Acyl carrier protein + CO2 in the cytosol. 3-oxoacyl-[acyl-carrier-protein] synthase (n-C14:0) (EC 2.3.1.86), encoded by NP_951350.1 or NP_951518.1 or NP_951519.1 or NP_952652.2 or NP_952656.1.
- 3-Oxotetradecanoyl-[acyl-carrier protein] + H+ + Nicotinamide adenine dinucleotide phosphate - reduced <=> (R)-3-Hydroxytetradecanoyl-[acyl-carrier protein] + Nicotinamide adenine dinucleotide phosphate in the cytosol. 3-oxoacyl-[acyl-carrier-protein] reductase (n-C14:0) (EC 2.3.1.86), encoded by NP_951520.1 or NP_951859.1 or NP_952654.1.
- (R)-3-Hydroxytetradecanoyl-[acyl-carrier protein] => H2O + Trans-Tetradec-2-enoyl-[acyl-carrier protein] in the cytosol. 3-hydroxyacyl-[acyl-carrier-protein] dehydratase (n-C14:0) (EC 4.2.1.59), encoded by NP_951517.1 or NP_953314.1.
- H+ + Nicotinamide adenine dinucleotide - reduced + Trans-Tetradec-2-enoyl-[acyl-carrier protein] => Myristoyl-ACP (n-C14:0ACP) + Nicotinamide adenine dinucleotide in the cytosol. Enoyl-[acyl-carrier-protein] reductase (NADH) (n-C14:0) (EC 2.3.1.-), encoded by NP_952062.1.
- H+ + Malonyl-[acyl-carrier protein] + Myristoyl-ACP (n-C14:0ACP) => 3-Oxohexadecanoyl-[acyl-carrier protein] + Acyl carrier protein + CO2 in the cytosol. 3-oxoacyl-[acyl-carrier-protein] synthase (n-C16:0) (EC 2.3.1.86), encoded by NP_951350.1 or NP_951518.1 or NP_951519.1 or NP_952652.2 or NP_952656.1.
- 3-Oxohexadecanoyl-[acyl-carrier protein] + H+ + Nicotinamide adenine dinucleotide phosphate - reduced <=> R-3-hydroxypalmitoyl-[acyl-carrier protein] + Nicotinamide adenine dinucleotide phosphate in the cytosol. 3-oxoacyl-[acyl-carrier-protein] reductase (n-C16:0) (EC 2.3.1.86), encoded by NP_951520.1 or NP_951859.1 or NP_952654.1.
- R-3-hydroxypalmitoyl-[acyl-carrier protein] => H2O + Trans-Hexadec-2-enoyl-[acyl-carrier protein] in the cytosol. 3-hydroxyacyl-[acyl-carrier-protein] dehydratase (n-C16:0) (EC 4.2.1.59), encoded by NP_951517.1 or NP_953314.1.
- H+ + Nicotinamide adenine dinucleotide - reduced + Trans-Hexadec-2-enoyl-[acyl-carrier protein] => Nicotinamide adenine dinucleotide + Palmitoyl-ACP (n-C16:0ACP) in the cytosol. Enoyl-[acyl-carrier-protein] reductase (NADH) (n-C16:0) (EC 1.3.1.9), encoded by NP_952062.1.
- H+ + Malonyl-[acyl-carrier protein] + Palmitoyl-ACP (n-C16:0ACP) => 3-Oxooctadecanoyl-[acyl-carrier protein] + Acyl carrier protein + CO2 in the cytosol. 3-oxoacyl-[acyl-carrier-protein] synthase (n-C18:0) (EC 2.3.1.41), encoded by NP_951350.1 or NP_951518.1 or NP_951519.1 or NP_952652.2 or NP_952656.1.
- 3-Oxooctadecanoyl-[acyl-carrier protein] + H+ + Nicotinamide adenine dinucleotide phosphate - reduced <=> (R)-3-Hydroxyoctadecanoyl-[acyl-carrier protein] + Nicotinamide adenine dinucleotide phosphate in the cytosol. 3-oxoacyl-[acyl-carrier-protein] reductase (n-C18:0) (EC 1.1.1.100), encoded by NP_951520.1 or NP_951859.1 or NP_952654.1.
- (R)-3-Hydroxyoctadecanoyl-[acyl-carrier protein] => H2O + Trans-octadec-2-enoyl-[acyl-carrier protein] in the cytosol. 3-hydroxyacyl-[acyl-carrier-protein] dehydratase (n-C18:0) (EC 4.2.1.61), encoded by NP_951517.1 or NP_953314.1.
- H+ + Nicotinamide adenine dinucleotide - reduced + Trans-octadec-2-enoyl-[acyl-carrier protein] => Nicotinamide adenine dinucleotide + Octadecanoyl-ACP (n-C18:0ACP) in the cytosol. Enoyl-[acyl-carrier-protein] reductase (NADH) (n-C18:0) (EC 1.3.1.9), encoded by NP_952062.1.
- H+ + Nicotinamide adenine dinucleotide phosphate - reduced + Trans-octadec-2-enoyl-[acyl-carrier protein] => Nicotinamide adenine dinucleotide phosphate + Octadecanoyl-ACP (n-C18:0ACP) in the cytosol. Enoyl-[acyl-carrier-protein] reductase (NADPH) (n-C18:0) (EC 1.3.1.10), encoded by NP_952062.1.
- Acyl carrier protein + ATP + Tetradecanoate (n-C14:0) => AMP + Myristoyl-ACP (n-C14:0ACP) + Diphosphate in the cytosol. Acyl-[acyl-carrier-protein] synthetase (n-C14:0) (EC 6.2.1.20), encoded by NP_952728.1 or NP_954071.1.
- H2O + Myristoyl-ACP (n-C14:0ACP) => Acyl carrier protein + H+ + Tetradecanoate (n-C14:0) in the cytosol. Fatty-acyl-ACP hydrolase (EC 3.1.2.14), encoded by NP_952237.1.
- Acyl carrier protein + ATP + Tetradecenoate (n-C14:1) => AMP + Diphosphate + Cis-tetradec-7-enoyl-[acyl-carrier protein] (n-C14:1) in the cytosol. Acyl-[acyl-carrier-protein] synthetase  (n-C14:1) (EC 6.2.1.20), encoded by NP_952728.1 or NP_954071.1.
- H+ + Malonyl-[acyl-carrier protein] + Cis-tetradec-7-enoyl-[acyl-carrier protein] (n-C14:1) => 3-oxo-cis-palm-9-eoyl-[acyl-carrier protein] + Acyl carrier protein + CO2 in the cytosol. 3-oxoacyl-[acyl-carrier-protein] synthase (n-C16:1) (EC 2.3.1.41), encoded by NP_951350.1 or NP_951518.1 or NP_951519.1 or NP_952652.2 or NP_952656.1.
- 3-oxo-cis-palm-9-eoyl-[acyl-carrier protein] + H+ + Nicotinamide adenine dinucleotide phosphate - reduced => (R)-3-hydroxy-cis-palm-9-eoyl-[acyl-carrier protein] + Nicotinamide adenine dinucleotide phosphate in the cytosol. 3-oxoacyl-[acyl-carrier-protein] reductase (n-C16:1) (EC 1.1.1.100), encoded by NP_951520.1 or NP_951859.1 or NP_952654.1.
- (R)-3-hydroxy-cis-palm-9-eoyl-[acyl-carrier protein] => H2O + Trans-3-cis-9-palmitoleoyl-[acyl-carrier protein] in the cytosol. 3-hydroxyacyl-[acyl-carrier-protein] dehydratase (n-C16:1) (EC 4.2.1.61), encoded by NP_951517.1 or NP_953314.1.
- H+ + Nicotinamide adenine dinucleotide - reduced + Trans-3-cis-9-palmitoleoyl-[acyl-carrier protein] => Cis-hexadec-9-enoyl-[acyl-carrier protein] (n-C16:1) + Nicotinamide adenine dinucleotide in the cytosol. Enoyl-[acyl-carrier-protein] reductase (NADH) (n-C16:1) (EC 1.3.1.9), encoded by NP_952062.1.
- H+ + Cis-hexadec-9-enoyl-[acyl-carrier protein] (n-C16:1) + Malonyl-[acyl-carrier protein] => 3-oxo-cis-vacc-11-enoyl-[acyl-carrier protein] + Acyl carrier protein + CO2 in the cytosol. 3-oxoacyl-[acyl-carrier-protein] synthase (n-C18:1) (EC 2.3.1.179), encoded by NP_951350.1 or NP_951518.1 or NP_951519.1 or NP_952652.2 or NP_952656.1.
- 3-oxo-cis-vacc-11-enoyl-[acyl-carrier protein] + H+ + Nicotinamide adenine dinucleotide phosphate - reduced => (R)-3-hydroxy-cis-vacc-11-enoyl-[acyl-carrier protein] + Nicotinamide adenine dinucleotide phosphate in the cytosol. 3-oxoacyl-[acyl-carrier-protein] reductase (n-C18:1) (EC 1.1.1.100), encoded by NP_951520.1 or NP_951859.1 or NP_952654.1.
- (R)-3-hydroxy-cis-vacc-11-enoyl-[acyl-carrier protein] => H2O + Trans-3-cis-11-vacceoyl-[acyl-carrier protein] in the cytosol. 3-hydroxyacyl-[acyl-carrier-protein] dehydratase (n-C18:1) (EC 4.2.1.61), encoded by NP_951517.1 or NP_953314.1.
- H+ + Nicotinamide adenine dinucleotide - reduced + Trans-3-cis-11-vacceoyl-[acyl-carrier protein] => Nicotinamide adenine dinucleotide + Cis-octadec-11-enoyl-[acyl-carrier protein] (n-C18:1) in the cytosol. Enoyl-[acyl-carrier-protein] reductase (NADH) (n-C18:1) (EC 1.3.1.9), encoded by NP_952062.1.
- H+ + Nicotinamide adenine dinucleotide phosphate - reduced + Trans-3-cis-11-vacceoyl-[acyl-carrier protein] => Nicotinamide adenine dinucleotide phosphate + Cis-octadec-11-enoyl-[acyl-carrier protein] (n-C18:1) in the cytosol. Enoyl-[acyl-carrier-protein] reductase (NADPH) (n-C18:1) (EC 1.3.1.10), encoded by NP_952062.1.
- Acyl carrier protein + ATP + Hexadecanoate (n-C16:0) => AMP + Palmitoyl-ACP (n-C16:0ACP) + Diphosphate in the cytosol. Acyl-[acyl-carrier-protein] synthetase  (n-C16:0) (EC 6.2.1.20), encoded by NP_952728.1 or NP_954071.1.
- H2O + Palmitoyl-ACP (n-C16:0ACP) => Acyl carrier protein + H+ + Hexadecanoate (n-C16:0) in the cytosol. Fatty-acyl-ACP hydrolase (EC 3.1.2.14), encoded by NP_952237.1.
- Acyl carrier protein + ATP + Hexadecenoate (n-C16:1) => AMP + Cis-hexadec-9-enoyl-[acyl-carrier protein] (n-C16:1) + Diphosphate in the cytosol. Acyl-[acyl-carrier-protein] synthetase  (n-C16:1), encoded by NP_952728.1 or NP_954071.1.
- H2O + Cis-hexadec-9-enoyl-[acyl-carrier protein] (n-C16:1) => Acyl carrier protein + H+ + Hexadecenoate (n-C16:1) in the cytosol. Fatty-acyl-ACP hydrolase (EC 3.1.2.14), encoded by NP_952237.1.
- Acyl carrier protein + ATP + Octadecenoate (n-C18:1) => AMP + Cis-octadec-11-enoyl-[acyl-carrier protein] (n-C18:1) + Diphosphate in the cytosol. Acyl-[acyl-carrier-protein] synthetase  (n-C18:1), encoded by NP_952728.1 or NP_954071.1.
- Acyl carrier protein + ATP + Octadecanoate (n-C18:0) => AMP + Octadecanoyl-ACP (n-C18:0ACP) + Diphosphate in the cytosol. Acyl-[acyl-carrier-protein] synthetase  (n-C18:0) (EC 6.2.1.20), encoded by NP_952728.1 or NP_954071.1.
- Acyl carrier protein + ATP + Dodecanoate (n-C12:0) => AMP + Dodecanoyl-ACP (n-C12:0ACP) + Diphosphate in the cytosol. Acyl-[acyl-carrier-protein] synthetase  (n-C12:0) (EC 6.2.1.), encoded by NP_952728.1 or NP_954071.1.
- Dodecanoyl-ACP (n-C12:0ACP) + H2O => Acyl carrier protein + Dodecanoate (n-C12:0) + H+ in the cytosol. Fatty-acyl-ACP hydrolase (EC 3.1.2.21), encoded by NP_952237.1.
- Acyl carrier protein + ATP + Decanoate (n-C10:0) => AMP + Decanoyl-ACP (n-C10:0ACP) + Diphosphate in the cytosol. Acyl-[acyl-carrier-protein] synthetase  (n-C10:0) (EC 6.2.1.20), encoded by NP_952728.1 or NP_954071.1.
- Decanoyl-ACP (n-C10:0ACP) + H2O => Acyl carrier protein + Decanoate (n-C10:0) + H+ in the cytosol. Fatty-acyl-ACP hydrolase (EC 3.1.2.21), encoded by NP_952237.1.
- Acyl carrier protein + ATP + Octanoate (n-C8:0) => AMP + Octanoyl-ACP (n-C8:0ACP) + Diphosphate in the cytosol. Acyl-[acyl-carrier-protein] synthetase  (n-C8:0) (EC 6.2.1.), encoded by NP_952728.1 or NP_954071.1.
- H2O + Octanoyl-ACP (n-C8:0ACP) => Acyl carrier protein + H+ + Octanoate (n-C8:0) in the cytosol. Fatty-acyl-ACP hydrolase (EC 3.1.2.21), encoded by NP_952237.1.
- H+ + Nicotinamide adenine dinucleotide phosphate - reduced + Trans-3-cis-9-palmitoleoyl-[acyl-carrier protein] => Cis-hexadec-9-enoyl-[acyl-carrier protein] (n-C16:1) + Nicotinamide adenine dinucleotide phosphate in the cytosol. Enoyl-[acyl-carrier-protein] reductase (NADPH) (n-C16:1) (EC 1.3.1.10), encoded by NP_952062.1.
- H2O + Cis-tetradec-7-enoyl-[acyl-carrier protein] (n-C14:1) => Acyl carrier protein + H+ + Tetradecenoate (n-C14:1) in the cytosol. Fatty-acyl-ACP hydrolase (EC 3.1.2.14), encoded by NP_952237.1.
- H+ + Nicotinamide adenine dinucleotide phosphate - reduced + Trans-Hexadec-2-enoyl-[acyl-carrier protein] => Nicotinamide adenine dinucleotide phosphate + Palmitoyl-ACP (n-C16:0ACP) in the cytosol. Enoyl-[acyl-carrier-protein] reductase (NADPH) (n-C16:0) (EC 1.3.1.10), encoded by NP_952062.1.
- H+ + Nicotinamide adenine dinucleotide phosphate - reduced + Trans-Tetradec-2-enoyl-[acyl-carrier protein] => Myristoyl-ACP (n-C14:0ACP) + Nicotinamide adenine dinucleotide phosphate in the cytosol. Enoyl-[acyl-carrier-protein] reductase (NADPH) (n-C14:0) (EC 2.3.1.86), encoded by NP_952062.1.
- H+ + Nicotinamide adenine dinucleotide phosphate - reduced + Trans-Dodec-2-enoyl-[acyl-carrier protein] => Dodecanoyl-ACP (n-C12:0ACP) + Nicotinamide adenine dinucleotide phosphate in the cytosol. Enoyl-[acyl-carrier-protein] reductase (NADPH) (n-C12:0) (EC 2.3.1.86), encoded by NP_952062.1.
- H+ + Nicotinamide adenine dinucleotide phosphate - reduced + Trans-Dec-2-enoyl-[acyl-carrier protein] => Decanoyl-ACP (n-C10:0ACP) + Nicotinamide adenine dinucleotide phosphate in the cytosol. Enoyl-[acyl-carrier-protein] reductase (NADPH) (n-C10:0) (EC 2.3.1.86), encoded by NP_952062.1.
- Trans-Dec-2-enoyl-[acyl-carrier protein] <=> Cis-dec-3-enoyl-[acyl-carrier protein] (n-C10:1) in the cytosol. Trans-2-decenoyl-ACP isomerase, encoded by NP_951517.1 or NP_953314.1.
- Cis-dec-3-enoyl-[acyl-carrier protein] (n-C10:1) + H+ + Malonyl-[acyl-carrier protein] => 3-oxo-cis-dodec-5-enoyl-[acyl-carrier protein] + Acyl carrier protein + CO2 in the cytosol. 3-oxoacyl-[acyl-carrier-protein] synthase (n-C12:1) (EC 2.3.1.41), encoded by NP_951350.1 or NP_951518.1 or NP_951519.1 or NP_952652.2 or NP_952656.1.
- 3-oxo-cis-dodec-5-enoyl-[acyl-carrier protein] + H+ + Nicotinamide adenine dinucleotide phosphate - reduced => (R)-3-hydroxy-cis-dodec-5-enoyl-[acyl-carrier protein] + Nicotinamide adenine dinucleotide phosphate in the cytosol. 3-oxoacyl-[acyl-carrier-protein] reductase (n-C12:1) (EC 1.1.1.100), encoded by NP_951520.1 or NP_951859.1 or NP_952654.1.
- (R)-3-hydroxy-cis-dodec-5-enoyl-[acyl-carrier protein] => H2O + Trans-3-cis-5-dodecenoyl-[acyl-carrier protein] in the cytosol. 3-hydroxyacyl-[acyl-carrier-protein] dehydratase (n-C12:1) (EC 4.2.1.61), encoded by NP_951517.1 or NP_953314.1.
- H+ + Nicotinamide adenine dinucleotide - reduced + Trans-3-cis-5-dodecenoyl-[acyl-carrier protein] => Cis-dodec-5-enoyl-[acyl-carrier protein] (n-C12:1) + Nicotinamide adenine dinucleotide in the cytosol. Enoyl-[acyl-carrier-protein] reductase (NADH) (n-C12:1) (EC 1.3.1.9), encoded by NP_952062.1.
- Cis-dodec-5-enoyl-[acyl-carrier protein] (n-C12:1) + H+ + Malonyl-[acyl-carrier protein] => 3-oxo-cis-myristol-7-eoyl-[acyl-carrier protein] + Acyl carrier protein + CO2 in the cytosol. 3-oxoacyl-[acyl-carrier-protein] synthase (n-C14:1) (EC 2.3.1.41), encoded by NP_951350.1 or NP_951518.1 or NP_951519.1 or NP_952652.2 or NP_952656.1.
- 3-oxo-cis-myristol-7-eoyl-[acyl-carrier protein] + H+ + Nicotinamide adenine dinucleotide phosphate - reduced => (R)-3-hydroxy-cis-myristol-7-eoyl-[acyl-carrier protein] + Nicotinamide adenine dinucleotide phosphate in the cytosol. 3-oxoacyl-[acyl-carrier-protein] reductase (n-C14:1) (EC 1.1.1.100), encoded by NP_951520.1 or NP_951859.1 or NP_952654.1.
- (R)-3-hydroxy-cis-myristol-7-eoyl-[acyl-carrier protein] => H2O + Trans-3-cis-7-myristoleoyl-[acyl-carrier protein] in the cytosol. 3-hydroxyacyl-[acyl-carrier-protein] dehydratase (n-C14:1) (EC 4.2.1.61), encoded by NP_951517.1 or NP_953314.1.
- H+ + Nicotinamide adenine dinucleotide - reduced + Trans-3-cis-7-myristoleoyl-[acyl-carrier protein] => Nicotinamide adenine dinucleotide + Cis-tetradec-7-enoyl-[acyl-carrier protein] (n-C14:1) in the cytosol. Enoyl-[acyl-carrier-protein] reductase (NADH) (n-C14:1) (EC 1.3.1.9), encoded by NP_952062.1.
- H+ + Nicotinamide adenine dinucleotide phosphate - reduced + Trans-3-cis-7-myristoleoyl-[acyl-carrier protein] => Nicotinamide adenine dinucleotide phosphate + Cis-tetradec-7-enoyl-[acyl-carrier protein] (n-C14:1) in the cytosol. Enoyl-[acyl-carrier-protein] reductase (NADPH) (n-C14:1) (EC 1.3.1.10), encoded by NP_952062.1.
- H+ + Nicotinamide adenine dinucleotide phosphate - reduced + Trans-3-cis-5-dodecenoyl-[acyl-carrier protein] => Cis-dodec-5-enoyl-[acyl-carrier protein] (n-C12:1) + Nicotinamide adenine dinucleotide phosphate in the cytosol. Enoyl-[acyl-carrier-protein] reductase (NADPH) (n-C12:1) (EC 1.3.1.10), encoded by NP_952062.1.
- H+ + Nicotinamide adenine dinucleotide phosphate - reduced + Trans-Oct-2-enoyl-[acyl-carrier protein] => Nicotinamide adenine dinucleotide phosphate + Octanoyl-ACP (n-C8:0ACP) in the cytosol. Enoyl-[acyl-carrier-protein] reductase (NADPH) (n-C8:0) (EC 2.3.1.86), encoded by NP_952062.1.
- H+ + Nicotinamide adenine dinucleotide phosphate - reduced + Trans-Hex-2-enoyl-[acyl-carrier protein] => Hexanoyl-ACP (n-C6:0ACP) + Nicotinamide adenine dinucleotide phosphate in the cytosol. Enoyl-[acyl-carrier-protein] reductase (NADPH) (n-C6:0) (EC 2.3.1.86), encoded by NP_952062.1.
- But-2-enoyl-[acyl-carrier protein] + H+ + Nicotinamide adenine dinucleotide phosphate - reduced => Butyryl-ACP (n-C4:0ACP) + Nicotinamide adenine dinucleotide phosphate in the cytosol. Enoyl-[acyl-carrier-protein] reductase (NADPH) (n-C4:0) (EC 2.3.1.86), encoded by NP_952062.1.
- 2 D-Alanine + ATP <=> ADP + D-Alanyl-D-alanine + H+ + Phosphate in the cytosol. D-alanine-D-alanine ligase (reversible) (EC 6.3.2.4), encoded by NP_954108.1.
- D-Alanyl-D-alanine + ATP + UDP-N-acetylmuramoyl-L-alanyl-D-gamma-glutamyl-meso-2,6-diaminopimelate => ADP + H+ + Phosphate + UDP-N-acetylmuramoyl-L-alanyl-D-glutamyl-meso-2,6-diaminopimeloyl-D-alanyl-D-alanine in the cytosol. UDP-N-acetylmuramoyl-L-alanyl-D-glutamyl-meso-2,6-diaminopimeloyl-D-alanyl-D-alanine synthetase (EC 6.3.2.10), encoded by YP_006589581.1.
- Undecaprenyl phosphate + UDP-N-acetylmuramoyl-L-alanyl-D-glutamyl-meso-2,6-diaminopimeloyl-D-alanyl-D-alanine => Undecaprenyl-diphospho-N-acetylmuramoyl-L-alanyl-D-glutamyl-meso-2,6-diaminopimeloyl-D-alanyl-D-alanine + UMP in the cytosol. Phospho-N-acetylmuramoyl-pentapeptide-transferase (meso-2,6-diaminopimelate) (EC 2.7.8.13), encoded by NP_954114.1.
- UDP-N-acetyl-D-glucosamine + Undecaprenyl-diphospho-N-acetylmuramoyl-L-alanyl-D-glutamyl-meso-2,6-diaminopimeloyl-D-alanyl-D-alanine => H+ + Undecaprenyl-diphospho-N-acetylmuramoyl-(N-acetylglucosamine)-L-ala-D-glu-meso-2,6-diaminopimeloyl-D-ala-D-ala + UDP in the cytosol. UDP-N-acetylglucosamine-N-acetylmuramyl-(pentapeptide)pyrophosphoryl-undecaprenol N-acetylglucosamine transferase (EC 2.4.1.227), encoded by NP_954111.1.
- Undecaprenyl-diphospho-N-acetylmuramoyl-(N-acetylglucosamine)-L-ala-D-glu-meso-2,6-diaminopimeloyl-D-ala-D-ala [cytosol] <=> Undecaprenyl-diphospho-N-acetylmuramoyl-(N-acetylglucosamine)-L-ala-D-glu-meso-2,6-diaminopimeloyl-D-ala-D-ala [extracellular space]. PBP substrate translocator, no gene assigned.
- ATP [cytosol] + Coenzyme A [cytosol] + Decanoate (n-C10:0) [periplasm] + H+ [periplasm] => AMP [cytosol] + Decanoyl-CoA (n-C10:0CoA) [cytosol] + H+ [cytosol] + Diphosphate [cytosol]. Fatty-acid-CoA ligase (decanoate transport via vectoral Co-A coupling), encoded by NP_951290.1 or NP_952156.1.
- Decanoyl-CoA (n-C10:0CoA) + H2O => Coenzyme A + Decanoate (n-C10:0) + H+ in the cytosol. Fatty-acid-CoA thioesterase (decanoate) (EC 3.1.2.2), no gene assigned.
- ATP [cytosol] + Coenzyme A [cytosol] + Dodecanoate (n-C12:0) [periplasm] + H+ [periplasm] => AMP [cytosol] + Dodecanoyl-CoA (n-C12:0CoA) [cytosol] + H+ [cytosol] + Diphosphate [cytosol]. Fatty-acid-CoA ligase (dodecanoate transport via vectoral Co-A coupling), encoded by NP_951290.1 or NP_952156.1.
- ATP [cytosol] + Coenzyme A [cytosol] + H+ [periplasm] + Tetradecanoate (n-C14:0) [periplasm] => AMP [cytosol] + H+ [cytosol] + Diphosphate [cytosol] + Tetradecanoyl-CoA (n-C14:0CoA) [cytosol]. Fatty-acid-CoA ligase (tetradecanoate transport via vectoral Co-A coupling), encoded by NP_951290.1 or NP_952156.1.
- H2O + Tetradecanoyl-CoA (n-C14:0CoA) => Coenzyme A + H+ + Tetradecanoate (n-C14:0) in the cytosol. Fatty-acid-CoA thioesterase (tetradecanoate) (EC 3.1.2.2), encoded by NP_951853.1.
- ATP [cytosol] + Coenzyme A [cytosol] + H+ [periplasm] + Tetradecenoate (n-C14:1) [periplasm] => AMP [cytosol] + H+ [cytosol] + Diphosphate [cytosol] + Tetradecenoyl-CoA (n-C14:1CoA) [cytosol]. Fatty-acid-CoA ligase (tetradecenoate transport via vectoral Co-A coupling), encoded by NP_951290.1 or NP_952156.1.
- H2O + Tetradecenoyl-CoA (n-C14:1CoA) => Coenzyme A + H+ + Tetradecenoate (n-C14:1) in the cytosol. Fatty-acid-CoA thioesterase (tetradecenoate), no gene assigned.
- ATP [cytosol] + Coenzyme A [cytosol] + H+ [periplasm] + Hexadecanoate (n-C16:0) [periplasm] => AMP [cytosol] + H+ [cytosol] + Palmitoyl-CoA (n-C16:0CoA) [cytosol] + Diphosphate [cytosol]. Fatty-acid-CoA ligase (hexadecanoate transport via vectoral Co-A coupling), encoded by NP_951290.1 or NP_952156.1.
- H2O + Palmitoyl-CoA (n-C16:0CoA) => Coenzyme A + H+ + Hexadecanoate (n-C16:0) in the cytosol. Fatty-acid-CoA thioesterase (hexadecanoate) (EC 3.1.2.22), encoded by NP_951853.1.
- ATP [cytosol] + Coenzyme A [cytosol] + H+ [periplasm] + Hexadecenoate (n-C16:1) [periplasm] => AMP [cytosol] + H+ [cytosol] + Hexadecenoyl-CoA (n-C16:1CoA) [cytosol] + Diphosphate [cytosol]. Fatty-acid-CoA ligase (hexadecenoate transport via vectoral Co-A coupling), encoded by NP_951290.1 or NP_952156.1.
- H2O + Hexadecenoyl-CoA (n-C16:1CoA) => Coenzyme A + H+ + Hexadecenoate (n-C16:1) in the cytosol. Fatty-acid-CoA thioesterase (hexadecenoate), encoded by NP_951853.1.
- ATP [cytosol] + Coenzyme A [cytosol] + H+ [periplasm] + Octadecanoate (n-C18:0) [periplasm] => AMP [cytosol] + H+ [cytosol] + Diphosphate [cytosol] + Stearoyl-CoA (n-C18:0CoA) [cytosol]. Fatty-acid-CoA ligase (octadecanoate transport via vectoral Co-A coupling), encoded by NP_951290.1 or NP_952156.1.
- ATP [cytosol] + Coenzyme A [cytosol] + H+ [periplasm] + Octadecenoate (n-C18:1) [periplasm] => AMP [cytosol] + H+ [cytosol] + Octadecenoyl-CoA (n-C18:1CoA) [cytosol] + Diphosphate [cytosol]. Fatty-acid-CoA ligase (octadecenoate transport via vectoral Co-A coupling), encoded by NP_951290.1 or NP_952156.1.
- ATP [cytosol] + Coenzyme A [cytosol] + H+ [periplasm] + Hexanoate (n-C6:0) [periplasm] => AMP [cytosol] + H+ [cytosol] + Hexanoyl-CoA (n-C6:0CoA) [cytosol] + Diphosphate [cytosol]. Fatty-acid-CoA ligase (hexanoate transport via vectoral Co-A coupling), encoded by NP_951290.1 or NP_952156.1.
- ATP [cytosol] + Coenzyme A [cytosol] + H+ [periplasm] + Octanoate (n-C8:0) [periplasm] => AMP [cytosol] + H+ [cytosol] + Octanoyl-CoA (n-C8:0CoA) [cytosol] + Diphosphate [cytosol]. Fatty-acid-CoA ligase (octanoate transport via vectoral Co-A coupling), encoded by NP_951290.1 or NP_952156.1.
- Acetyl-CoA + D-Glucosamine 1-phosphate => N-Acetyl-D-glucosamine 1-phosphate + Coenzyme A + H+ in the cytosol. Glucosamine-1-phosphate N-acetyltransferase (EC 2.3.1.157), encoded by NP_951332.1.
- N-Acetyl-D-glucosamine 1-phosphate + H+ + UTP => Diphosphate + UDP-N-acetyl-D-glucosamine in the cytosol. UDP-N-acetylglucosamine diphosphorylase (EC 2.7.7.23), encoded by NP_951332.1.
- Phosphoenolpyruvate + UDP-N-acetyl-D-glucosamine => Phosphate + UDP-N-acetyl-3-O-(1-carboxyvinyl)-D-glucosamine in the cytosol. UDP-N-acetylglucosamine 1-carboxyvinyltransferase (EC 2.5.1.7), encoded by NP_954143.1.
- H+ + Nicotinamide adenine dinucleotide phosphate - reduced + UDP-N-acetyl-3-O-(1-carboxyvinyl)-D-glucosamine => Nicotinamide adenine dinucleotide phosphate + UDP-N-acetylmuramate in the cytosol. UDP-N-acetylenolpyruvoylglucosamine reductase (EC 1.3.1.98), encoded by NP_954109.2.
- L-Alanine + ATP + UDP-N-acetylmuramate => ADP + H+ + Phosphate + UDP-N-acetylmuramoyl-L-alanine in the cytosol. UDP-N-acetylmuramoyl-L-alanine synthetase (EC 6.3.2.8), encoded by NP_954110.1.
- ATP + D-Glutamate + UDP-N-acetylmuramoyl-L-alanine => ADP + H+ + Phosphate + UDP-N-acetylmuramoyl-L-alanyl-D-glutamate in the cytosol. UDP-N-acetylmuramoyl-L-alanyl-D-glutamate synthetase (EC 6.3.2.9), encoded by NP_954113.1.
- Meso-2,6-Diaminoheptanedioate + ATP + UDP-N-acetylmuramoyl-L-alanyl-D-glutamate => ADP + H+ + Phosphate + UDP-N-acetylmuramoyl-L-alanyl-D-gamma-glutamyl-meso-2,6-diaminopimelate in the cytosol. UDP-N-acetylmuramoyl-L-alanyl-D-glutamyl-meso-2,6-diaminopimelate synthetase (EC 6.3.2.13), encoded by NP_954115.1.
- D-Glucose 1-phosphate + H+ + UTP => Diphosphate + UDPglucose in the cytosol. UTP-glucose-1-phosphate uridylyltransferase (irreversible) (EC 2.7.7.9), encoded by NP_951916.1.
- H2O + 2 Nicotinamide adenine dinucleotide + UDPglucose => 3 H+ + 2 Nicotinamide adenine dinucleotide - reduced + UDP-D-glucuronate in the cytosol. UDPglucose 6-dehydrogenase (EC 1.1.1.22), encoded by NP_952866.1.
- D-Fructose 6-phosphate + L-Glutamine => D-Glucosamine 6-phosphate + L-Glutamate in the cytosol. Glutamine-fructose-6-phosphate transaminase (EC 2.6.1.16), encoded by NP_951331.1.
- D-Glucosamine 1-phosphate <=> D-Glucosamine 6-phosphate in the cytosol. Phosphoglucosamine mutase (EC 5.4.2.10), encoded by NP_952855.1.
- D-Glutamate <=> L-Glutamate in the cytosol. Glutamate racemase (EC 5.1.1.3), encoded by NP_953965.1.
- GDP + H+ + D-Mannose 1-phosphate => GDP-D-mannose + Phosphate in the cytosol. Mannose-1-phosphate guanylyltransferase (GDP) (EC 2.7.7.22), encoded by NP_952255.1.
- GDP-D-mannose + H2O => GDP + H+ + D-Mannose in the cytosol. GDP-mannose mannosyl hydrolase, encoded by NP_951216.1.
- DTDP-4-dehydro-6-deoxy-L-mannose + H+ + Nicotinamide adenine dinucleotide phosphate - reduced => DTDP-L-rhamnose + Nicotinamide adenine dinucleotide phosphate in the cytosol. DTDP-4-dehydrorhamnose reductase (EC 1.1.1.133), encoded by NP_953296.1.
- H2O + Undecaprenyl diphosphate => H+ + Phosphate + Undecaprenyl phosphate in the cytosol. Undecaprenyl-diphosphatase, encoded by NP_951446.1.
- Undecaprenyl phosphate + Uridine 5''-diphospho-{beta}-4-deoxy-4-amino-L-arabinose => Undecaprenyl phosphate-4-amino-4-deoxy-L-arabinose + UDP in the cytosol. Undecaprenyl phosphate 4-amino-4-deoxy L-arabinose synthase, encoded by NP_951681.1.

Subsystem: Cell Envelope Biosynthesis